Organism: Rattus norvegicus (translated from human by orthology)
Evidence: text mining, prediction, high-throughput screens or automatic expansion of pathway diagrams; not curated as such by hand

Text-mined or predicted regulation:
Eif2ak3 (Eukaryotic translation initiation factor 2-alpha kinase 3) acts on [this gene product] [RLIMS-P, Sparser; PMID 28522733, 29337352]
Hgf (Hepatocyte growth factor) acts on [this gene product] [BEL-Large-Corpus; PMID 17667909]
Lias (Lipoyl synthase, mitochondrial) acts on [this gene product] [REACH; PMID 22203739]
Mtx1 acts on [this gene product] [RLIMS-P; PMID 25575725]
Prkcb (Protein kinase C beta type) acts on [this gene product] [NetworKIN; PMID 17570479]
Atf4 (Cyclic AMP-dependent transcription factor ATF-4) represses transcription of [this gene product] [ExTRI, GEREDB; PMID 15240803, 15888447, 16121183, 17434604, 17669268, 18441292]
Yy1 represses transcription of [this gene product] [GEREDB; PMID 12296377, 7494244, 9199306]
Fosb (Protein FosB) induces transcription of [this gene product] [GEREDB; PMID 17434604, 20226774]
A6KCI3 induces transcription of [this gene product] [ExTRI; PMID 14593102]
Atf6 (Cyclic AMP-dependent transcription factor ATF-6 alpha) induces transcription of [this gene product] [ExTRI; PMID 20022930]
D3ZGG0 represses transcription of [this gene product] [GEREDB; PMID 15601836]
Lyl1 (Protein lyl-1) induces transcription of [this gene product] [GEREDB; PMID 18160048]
Nr3c1 induces transcription of [this gene product] [GEREDB; PMID 11927185]
Smad3 (SMAD family member 3) induces transcription of [this gene product] [GEREDB; PMID 17226765]
Smad4 (SMAD family member 4) induces transcription of [this gene product] [GEREDB; PMID 17226765]
Tp53 (Cellular tumor antigen p53) induces transcription of [this gene product] [ExTRI; PMID 15967108]
Transcription factors without a cited paper, each regulates transcription of [this gene product]: A0A8I5ZMQ8 [ARACNe-GTEx, PAZAR, DoRothEA confidence D]; A0A8I5ZRK7, Gata1, Irf2, Meis2, Onecut1, Pknox1, Relb, Runx2 [ReMap, DoRothEA confidence D]; E2f4, Esr1, Ets1, Foxa1, Foxp1, Gata2, Mitf, Prdm14, Tfap2c [PAZAR, DoRothEA confidence D]; Egr1 [JASPAR, PAZAR, DoRothEA confidence C]; Myc [RegNetwork, TRED, DoRothEA confidence D]; Nfkb1 [ENCODE-proximal]; Nfkb2, Prdm1 [JASPAR, ReMap, DoRothEA confidence C]; Spi1 [PAZAR, ReMap, DoRothEA confidence B]; Zfx [ARACNe-GTEx, ReMap, DoRothEA confidence C]
Phosphorylation at Ser129 by Eif2ak3 [RLIMS-P, Sparser; PMID 28522733, 29337352]; Prkcb [KEA; PMID 17570479]
Phosphorylation at Ser133 by Prkcb [KEA; PMID 17570479]
Phosphorylation at Ser143 by Eif2ak3 [RLIMS-P, Sparser; PMID 28522733, 29337352]; Prkcb [KEA; PMID 17570479]

Target: Creb1
Identifier: P15337
Protein name: Cyclic AMP-responsive element-binding protein 1